A KEGG organism pathway
Organism: Pseudoalteromonas issachenkonii (Prokaryotes > Bacteria > other Gammaproteobacteria > Pseudoalteromonas)
The steps and any description are KEGG's general ones. This genome's genes are matched to them by orthology.
Only part of this genome's gene assignments is listed here.

## Genes
- PI2015_2815: DNA-directed RNA polymerase subunit alpha [K03040; EC 2.7.7.6]
- PI2015_0236: DNA-directed RNA polymerase subunit beta [K03043; EC 2.7.7.6]
- PI2015_0237: DNA-directed RNA polymerase subunit beta' [K03046; EC 2.7.7.6]
- PI2015_2779: DNA-directed RNA polymerase subunit omega [K03060; EC 2.7.7.6]

Name of this pathway: RNA polymerase - Pseudoalteromonas issachenkonii
KEGG pathway pia03020
Class: Genetic Information Processing > Transcription
